Citric acid cycle in Vagococcus fluvialis DSM 5731
Subsystem of AGORA2 Vagococcus fluvialis DSM 5731, a genome-scale metabolic model of Vagococcus fluvialis DSM 5731, version 2.01. It holds 6 reactions and 3 genes.

1. fumarate reductase (FRD2), EC 1.3.99.1
   Fumarate + Menaquinol 8 => Menaquinone 8 + Succinate  (cytosol)
   Genes: unknown genes and (DFR54_RS10830 or DFR54_RS04665) and unknown genes
   MetaNetX MNXR26704

2. succinate dehydrogenase (SUCD1), EC 1.3.5.2
   FAD + Succinate <=> FADH2 + Fumarate  (cytosol)
   Genes: DFR54_RS10830 or DFR54_RS04665
   MetaNetX MNXR82874

3. fumarate reductase (FRD3), EC 1.3.99.1
   2-Demethylmenaquinol 8 + Fumarate => 2-Demethylmenaquinone 8 + Succinate  (cytosol)
   Genes: unknown genes and (DFR54_RS10830 or DFR54_RS04665) and unknown genes
   MetaNetX MNXR69006

4. succinate dehydrogenase (irreversible) (SUCDi), EC 1.3.5.2
   Ubiquinone-8 + Succinate => Fumarate + Ubiquinol-8  (cytosol)
   Genes: unknown genes and (DFR54_RS04665 or DFR54_RS10830)
   MetaNetX MNXR69008

5. fumarate reductase (FRD7), EC 1.3.99.1
   Fumarate + Ubiquinol-8 => Ubiquinone-8 + Succinate  (cytosol)

6. Fumarase (FUM), EC 4.2.1.2
   Fumarate + H2O <=> L-malate  (cytosol)
   Genes: DFR54_RS00885
   Rhea 12463; KEGG R01082; MetaNetX MNXR99705